Protein lipoylation via exogenous pathway in Xanthomarina gelatinilytica

Class: Protein modification. Proteins placed by automatic annotation (unreviewed entries).

Sub-pathway: protein N(6)-(lipoyl)lysine from lipoate
Step 1 of 2: lipoate--protein ligase (EC 6.3.1.20). Genes: D778_02634 (M7MGI1)
  L-lysyl-[lipoyl-carrier protein] + (R)-lipoate + ATP = N(6)-[(R)-lipoyl]-L-lysyl-[lipoyl-carrier protein] + AMP + diphosphate + H(+) [RHEA:49288]
